Organism: Petunia axillaris
Source: MapMan bin assignment (PLAZA 5.0)

Genes assigned to this bin (1):
- Peaxi162Scf00004g01518

MapMan bin: RNA biosynthesis > RNA polymerase II-dependent transcription > transcription co-activation > MEDIATOR complex > other components > component MED25
Identifier: 15.3.4.4.5.1
Parent bin: RNA biosynthesis > RNA polymerase II-dependent transcription > transcription co-activation > MEDIATOR complex > other components
